# Valine, leucine and isoleucine biosynthesis - Streptomyces dengpaensis
KEGG pathway sdx00290
Organism: Streptomyces dengpaensis (Prokaryotes > Bacteria > Actinomycetota > Streptomyces)
Projected from a reference pathway through KEGG orthologs, so not all of it need apply to this organism.
Class: Metabolism > Amino acid metabolism

Valine/isoleucine biosynthesis, pyruvate => valine / 2-oxobutanoate => isoleucine (module M00019, complete in this genome)
Step 1: Pyruvate => (S)-2-Acetolactate. (S)-2-Acetolactate + CO2 <=> 2 Pyruvate (R00226, EC 2.2.1.6). Catalysed by acetolactate synthase I/II/III large subunit: C4B68_11680, C4B68_25805; acetolactate synthase I/III small subunit: C4B68_11675.
Step 2: (S)-2-Acetolactate <=> 3-Hydroxy-3-methyl-2-oxobutanoic acid (R05071, EC 1.1.1.86). Catalysed by ketol-acid reductoisomerase: C4B68_11670.
Step 3: 3-Hydroxy-3-methyl-2-oxobutanoic acid <=> (R)-2,3-Dihydroxy-3-methylbutanoate. (R)-2,3-Dihydroxy-3-methylbutanoate + NADP+ <=> 3-Hydroxy-3-methyl-2-oxobutanoic acid + NADPH + H+ (R04440, EC 1.1.1.86). Catalysed by ketol-acid reductoisomerase: C4B68_11670.
Alternative to steps 2-3: (S)-2-Acetolactate => (R)-2,3-Dihydroxy-3-methylbutanoate. (R)-2,3-Dihydroxy-3-methylbutanoate + NADP+ <=> (S)-2-Acetolactate + NADPH + H+ (R04439, EC 1.1.1.86). Catalysed by ketol-acid reductoisomerase: C4B68_11670.
Step 4: (R)-2,3-Dihydroxy-3-methylbutanoate => 3-Methyl-2-oxobutanoic acid. (R)-2,3-Dihydroxy-3-methylbutanoate <=> 3-Methyl-2-oxobutanoic acid + H2O (R04441, EC 4.2.1.9). Catalysed by dihydroxy-acid dehydratase: C4B68_17545.
Step 5: 3-Methyl-2-oxobutanoic acid => L-Valine. L-Valine + 2-Oxoglutarate <=> 3-Methyl-2-oxobutanoic acid + L-Glutamate (R01214, EC 2.6.1.42). Catalysed by branched-chain amino acid aminotransferase: C4B68_11615, C4B68_33175.
Step 6: New starting compound: 2-Oxobutanoate => (S)-2-Aceto-2-hydroxybutanoate. Pyruvate + 2-Oxobutanoate <=> (S)-2-Aceto-2-hydroxybutanoate + CO2 (R08648, EC 2.2.1.6). Catalysed by acetolactate synthase I/II/III large subunit: C4B68_11680, C4B68_25805; acetolactate synthase I/III small subunit: C4B68_11675.
Step 7: (S)-2-Aceto-2-hydroxybutanoate <=> (R)-3-Hydroxy-3-methyl-2-oxopentanoate (R05069, EC 1.1.1.86). Catalysed by ketol-acid reductoisomerase: C4B68_11670.
Step 8: (R)-3-Hydroxy-3-methyl-2-oxopentanoate <=> (R)-2,3-Dihydroxy-3-methylpentanoate. (R)-2,3-Dihydroxy-3-methylpentanoate + NADP+ <=> (R)-3-Hydroxy-3-methyl-2-oxopentanoate + NADPH + H+ (R05068, EC 1.1.1.86). Catalysed by ketol-acid reductoisomerase: C4B68_11670.
Step 9: (R)-2,3-Dihydroxy-3-methylpentanoate => (S)-3-Methyl-2-oxopentanoic acid. (R)-2,3-Dihydroxy-3-methylpentanoate <=> (S)-3-Methyl-2-oxopentanoic acid + H2O (R05070, EC 4.2.1.9). Catalysed by dihydroxy-acid dehydratase: C4B68_17545.
Step 10: (S)-3-Methyl-2-oxopentanoic acid => L-Isoleucine. L-Isoleucine + 2-Oxoglutarate <=> (S)-3-Methyl-2-oxopentanoic acid + L-Glutamate (R02199, EC 2.6.1.42). Catalysed by branched-chain amino acid aminotransferase: C4B68_11615, C4B68_33175.

Leucine biosynthesis, 2-oxoisovalerate => 2-oxoisocaproate (module M00432, complete in this genome)
Step 1: 3-Methyl-2-oxobutanoic acid + Acetyl-CoA => alpha-Isopropylmalate. alpha-Isopropylmalate + CoA <=> Acetyl-CoA + 3-Methyl-2-oxobutanoic acid + H2O (R01213, EC 2.3.3.13). Catalysed by 2-isopropylmalate synthase: C4B68_11610, leuA (C4B68_27175).
Step 2: alpha-Isopropylmalate <=> (2R,3S)-3-Isopropylmalate. alpha-Isopropylmalate <=> 2-Isopropylmaleate + H2O (R03968, EC 4.2.1.33). Catalysed by 3-isopropylmalate/(R)-2-methylmalate dehydratase large subunit: leuC (C4B68_11455); 3-isopropylmalate/(R)-2-methylmalate dehydratase small subunit: leuD (C4B68_11450). Then: (2R,3S)-3-Isopropylmalate <=> 2-Isopropylmaleate + H2O (R04001, EC 4.2.1.33). Catalysed by 3-isopropylmalate/(R)-2-methylmalate dehydratase large subunit: leuC; 3-isopropylmalate/(R)-2-methylmalate dehydratase small subunit: leuD.
Step 3: (2R,3S)-3-Isopropylmalate => 4-Methyl-2-oxopentanoate. (2R,3S)-3-Isopropylmalate + NAD+ <=> (2S)-2-Isopropyl-3-oxosuccinate + NADH + H+ (R04426, EC 1.1.1.85). Catalysed by 3-isopropylmalate dehydrogenase: C4B68_11620. Then: 4-Methyl-2-oxopentanoate + CO2 <=> (2S)-2-Isopropyl-3-oxosuccinate (R01652). Non-enzymatic.

Isoleucine biosynthesis, pyruvate => 2-oxobutanoate (module M00535, partly present)
Step 1: Pyruvate => (R)-2-Methylmalate. Reaction R07399. No gene is listed for this step.
Step 2: (R)-2-Methylmalate => 2-Methylmaleate. (R)-2-Methylmalate <=> 2-Methylmaleate + H2O (R03896, EC 4.2.1.35). Catalysed by 3-isopropylmalate/(R)-2-methylmalate dehydratase large subunit: leuC; 3-isopropylmalate/(R)-2-methylmalate dehydratase small subunit: leuD.
Step 3: 2-Methylmaleate => D-erythro-3-Methylmalate. 2-Methylmaleate + H2O <=> D-erythro-3-Methylmalate (R03898, EC 4.2.1.35). Catalysed by 3-isopropylmalate/(R)-2-methylmalate dehydratase large subunit: leuC; 3-isopropylmalate/(R)-2-methylmalate dehydratase small subunit: leuD.
Step 4: D-erythro-3-Methylmalate => 2-Oxobutanoate. 2-Oxobutanoate + CO2 + NADH + H+ <=> D-erythro-3-Methylmalate + NAD+ (R00994, EC 1.1.1.85). Catalysed by 3-isopropylmalate dehydrogenase: C4B68_11620.

Further reactions
L-Threonine => 2-Oxobutanoate. L-Threonine <=> 2-Oxobutanoate + Ammonia (R00996, EC 4.3.1.19). Catalysed by threonine dehydratase: C4B68_02835, C4B68_14730.
3-Methyl-2-oxobutanoic acid <=> L-Valine. L-Valine + Pyruvate <=> 3-Methyl-2-oxobutanoic acid + L-Alanine (R01215, EC 2.6.1.66). Catalysed by alanine-synthesizing transaminase: C4B68_08230, C4B68_14535.
L-Leucine <=> 4-Methyl-2-oxopentanoate. L-Leucine + 2-Oxoglutarate <=> 4-Methyl-2-oxopentanoate + L-Glutamate (R01090, EC 2.6.1.42). Catalysed by branched-chain amino acid aminotransferase: C4B68_11615, C4B68_33175.

Modules complete in this genome
Valine/isoleucine biosynthesis, pyruvate => valine / 2-oxobutanoate => isoleucine (M00019)
Isoleucine biosynthesis, threonine => 2-oxobutanoate => isoleucine (M00570)
Leucine biosynthesis, 2-oxoisovalerate => 2-oxoisocaproate (M00432)
